Cellular respiration > glycolysis > cytosolic glycolysis > phosphoglycerate kinase
Arabidopsis thaliana, MapMan bin assignment (PLAZA 5.0)

Identifier: 2.1.1.5
Parent bin: Cellular respiration > glycolysis > cytosolic glycolysis

Genes assigned to this bin (1):
- PGK (phosphoglycerate kinase)
